Organism: Roseovarius mucosus. Proteins placed by automatic annotation (unreviewed entries).

Member: UDP-glucose 4-epimerase (EC 5.1.3.2). Genes: galE (ROSMUCSMR3_02187, A0A1V0RPE6)
  UDP-alpha-D-glucose = UDP-alpha-D-galactose [RHEA:22168]

Pathway: galactose metabolism (carbohydrate metabolism) in Roseovarius mucosus.
